Pyruvate fermentation in Phocaeicola vulgatus CL09T03C04

Class: Fermentation. Proteins placed by automatic annotation (unreviewed entries).

Sub-pathway: formate from pyruvate
Step 1 of 1: formate C-acetyltransferase (EC 2.3.1.54). Genes: HMPREF1058_00248 (I9J968)
  formate + acetyl-CoA = pyruvate + CoA [RHEA:11844]
